# Pyruvate metabolism - Blastochloris tepida
KEGG pathway blag00620
Organism: Blastochloris tepida (Prokaryotes > Bacteria > Alphaproteobacteria > Blastochloris)
The steps and any description are KEGG's general ones. This genome's genes are matched to them by orthology.
Class: Metabolism > Carbohydrate metabolism

## Pyruvate oxidation, pyruvate => acetyl-CoA (module M00307, complete in this genome)
1) Pyruvate + Thiamin diphosphate => 2-(alpha-Hydroxyethyl)thiamine diphosphate. Pyruvate + Thiamin diphosphate <=> 2-(alpha-Hydroxyethyl)thiamine diphosphate + CO2 (R00014, EC 1.2.4.1). Catalysed by pyruvate dehydrogenase E1 component subunit alpha: pdhA2 (BLTE_18720); pyruvate dehydrogenase E1 component subunit beta: pdhB (BLTE_18710).
2) 2-(alpha-Hydroxyethyl)thiamine diphosphate + Enzyme N6-(lipoyl)lysine <=> [Dihydrolipoyllysine-residue acetyltransferase] S-acetyldihydrolipoyllysine + Thiamin diphosphate (R03270, EC 1.2.4.1). Catalysed by pyruvate dehydrogenase E1 component subunit alpha: pdhA2; pyruvate dehydrogenase E1 component subunit beta: pdhB.
3) [Dihydrolipoyllysine-residue acetyltransferase] S-acetyldihydrolipoyllysine <=> Acetyl-CoA + Enzyme N6-(dihydrolipoyl)lysine. Acetyl-CoA + Enzyme N6-(dihydrolipoyl)lysine <=> CoA + [Dihydrolipoyllysine-residue acetyltransferase] S-acetyldihydrolipoyllysine (R02569, EC 2.3.1.12). Catalysed by pyruvate dehydrogenase E2 component (dihydrolipoyllysine-residue acetyltransferase): pdhC (BLTE_18700).
  Alternative to steps 1-3: Pyruvate => Acetyl-CoA. Pyruvate + CoA + NAD+ <=> Acetyl-CoA + CO2 + NADH + H+ (R00209, EC 1.2.1.104). Catalysed by pyruvate dehydrogenase E1 component subunit alpha: pdhA2; pyruvate dehydrogenase E1 component subunit beta: pdhB; dihydrolipoyl dehydrogenase: BLTE_18680, lpdA (BLTE_31010); pyruvate dehydrogenase E2 component (dihydrolipoyllysine-residue acetyltransferase): pdhC. Alternatively: 2 Reduced ferredoxin + Acetyl-CoA + CO2 + 2 H+ <=> 2 Oxidized ferredoxin + Pyruvate + CoA (R01196, EC 1.2.7.1, 1.2.7.11). Catalysed by 2-oxoglutarate/2-oxoacid ferredoxin oxidoreductase subunit alpha: BLTE_03270, BLTE_14960; 2-oxoglutarate/2-oxoacid ferredoxin oxidoreductase subunit beta: korB (BLTE_03260), BLTE_14950; pyruvate-ferredoxin/flavodoxin oxidoreductase: BLTE_11770. Alternatively: Pyruvate + CoA + Oxidized flavodoxin <=> Acetyl-CoA + CO2 + Reduced flavodoxin (R10866, EC 1.2.8.1). Catalysed by pyruvate-ferredoxin/flavodoxin oxidoreductase: BLTE_11770.
4) Enzyme N6-(dihydrolipoyl)lysine <=> Enzyme N6-(lipoyl)lysine. Enzyme N6-(dihydrolipoyl)lysine + NAD+ <=> Enzyme N6-(lipoyl)lysine + NADH + H+ (R07618, EC 1.8.1.4). Catalysed by dihydrolipoyl dehydrogenase: BLTE_18680, lpdA.

## Phosphate acetyltransferase-acetate kinase pathway, acetyl-CoA => acetate (module M00579, complete in this genome)
1) Acetyl-CoA <=> Acetyl phosphate. Acetyl-CoA + Orthophosphate <=> CoA + Acetyl phosphate (R00230, EC 2.3.1.8). Catalysed by phosphate acetyltransferase: pta (BLTE_25700).
2) Acetyl phosphate <=> Acetate. ATP + Acetate <=> ADP + Acetyl phosphate (R00315, EC 2.7.2.1). Catalysed by acetate kinase: ackA_1 (BLTE_17250), ackA_2 (BLTE_25690).

## CAM (Crassulacean acid metabolism), dark (module M00168, complete in this genome)
1) Phosphoenolpyruvate + CO2 => Oxaloacetate. Orthophosphate + Oxaloacetate <=> H2O + Phosphoenolpyruvate + CO2 (R00345, EC 4.1.1.31). Catalysed by phosphoenolpyruvate carboxylase: BLTE_08760.
2) Oxaloacetate <=> (S)-Malate. (S)-Malate + NAD+ <=> Oxaloacetate + NADH + H+ (R00342, EC 1.1.1.37). Catalysed by malate dehydrogenase: mdh (BLTE_31080).

## CAM (Crassulacean acid metabolism), light (module M00169, complete in this genome)
1) (S)-Malate <=> Pyruvate + CO2. (S)-Malate + NADP+ <=> Pyruvate + CO2 + NADPH + H+ (R00216, EC 1.1.1.40). Catalysed by malate dehydrogenase (oxaloacetate-decarboxylating)(NADP+): BLTE_31780.
2) Pyruvate <=> Phosphoenolpyruvate. ATP + Pyruvate + Orthophosphate <=> AMP + Phosphoenolpyruvate + Diphosphate (R00206, EC 2.7.9.1). Catalysed by pyruvate, orthophosphate dikinase: ppdK (BLTE_24620).

## Further reactions
  Phosphoenolpyruvate => Pyruvate. ATP + Pyruvate <=> ADP + Phosphoenolpyruvate (R00200, EC 2.7.1.40). Catalysed by pyruvate kinase: pykA (BLTE_04570).
  Acetyl phosphate => Acetate. Acetyl phosphate + H2O <=> Acetate + Orthophosphate (R00317, EC 3.6.1.7). Catalysed by acylphosphatase: acyP (BLTE_17130).
  Acetate <=> Acetyl adenylate. ATP + Acetate <=> Diphosphate + Acetyl adenylate (R00316, EC 6.2.1.1). Catalysed by acetyl-CoA synthetase: BLTE_27000, acsA (BLTE_33140), BLTE_35080.
  Acetyl adenylate <=> Acetyl-CoA. Acetyl adenylate + CoA <=> AMP + Acetyl-CoA (R00236, EC 6.2.1.1). Catalysed by acetyl-CoA synthetase: BLTE_27000, acsA, BLTE_35080.
  Acetyl-CoA => Acetoacetyl-CoA. 2 Acetyl-CoA <=> CoA + Acetoacetyl-CoA (R00238, EC 2.3.1.9). Catalysed by acetyl-CoA C-acetyltransferase: BLTE_16400, BLTE_19480, BLTE_26980, atoB (BLTE_34340).
  Acetyl-CoA => (R)-2-Hydroxybutane-1,2,4-tricarboxylate. Acetyl-CoA + H2O + 2-Oxoglutarate <=> (R)-2-Hydroxybutane-1,2,4-tricarboxylate + CoA (R00271, EC 2.3.3.14). Catalysed by homocitrate synthase NifV: BLTE_12000.
  Acetyl-CoA => (S)-Malate. (S)-Malate + CoA <=> Acetyl-CoA + H2O + Glyoxylate (R00472, EC 2.3.3.9). Catalysed by malate synthase: BLTE_23960.
  Pyruvate => Oxaloacetate. ATP + Pyruvate + HCO3- <=> ADP + Orthophosphate + Oxaloacetate (R00344, EC 6.4.1.1). Catalysed by pyruvate carboxylase: pyc (BLTE_14300).
  Acetate <=> Acetyl-CoA. Succinyl-CoA + Acetate <=> Acetyl-CoA + Succinate (R10343, EC 2.8.3.18). Catalysed by succinyl-CoA:acetate CoA-transferase: BLTE_04470.
  Acetyl-CoA => Malonyl-CoA. ATP + Acetyl-CoA + HCO3- <=> ADP + Orthophosphate + Malonyl-CoA (R00742, EC 6.4.1.2). Catalysed by acetyl-CoA carboxylase, biotin carboxylase subunit: accC (BLTE_15580); acetyl-CoA carboxylase carboxyl transferase subunit alpha: accA (BLTE_00040); acetyl-CoA carboxylase carboxyl transferase subunit beta: accD (BLTE_29890); acetyl-CoA carboxylase biotin carboxyl carrier protein: accB_1 (BLTE_15570).
  Acetyl-CoA => alpha-Isopropylmalate. alpha-Isopropylmalate + CoA <=> Acetyl-CoA + 3-Methyl-2-oxobutanoic acid + H2O (R01213, EC 2.3.3.13). Catalysed by 2-isopropylmalate synthase: leuA (BLTE_00880), BLTE_11150.
  (R)-Lactate => Pyruvate. (R)-Lactate + 2 Ferricytochrome c <=> Pyruvate + 2 Ferrocytochrome c + 2 H+ (R00197, EC 1.1.2.4). Catalysed by D-lactate dehydrogenase (cytochrome): BLTE_00580.
  Phosphoenolpyruvate => Pyruvate. Nucleoside triphosphate + Pyruvate <=> NDP + Phosphoenolpyruvate (R02320, EC 2.7.1.40). Catalysed by pyruvate kinase: pykA.
  Oxaloacetate <=> Phosphoenolpyruvate. GTP + Oxaloacetate <=> GDP + Phosphoenolpyruvate + CO2 (R00431, EC 4.1.1.32). Catalysed by phosphoenolpyruvate carboxykinase (GTP): pckG (BLTE_00890).
  Oxaloacetate <=> Phosphoenolpyruvate. ITP + Oxaloacetate <=> IDP + Phosphoenolpyruvate + CO2 (R00726, EC 4.1.1.32). Catalysed by phosphoenolpyruvate carboxykinase (GTP): pckG.
  Oxaloacetate => Pyruvate. Oxaloacetate + 2 Sodium cation <=> Pyruvate + CO2 + 2 Sodium cation (R12212, EC 7.2.4.2). Catalysed by carboxybiotin decarboxylase: BLTE_21940.
  (S)-Malate <=> Fumarate. (S)-Malate <=> Fumarate + H2O (R01082, EC 4.2.1.2). Catalysed by fumarate hydratase, class II: fumC (BLTE_00630).
  Fumarate => Succinate. Quinone + Succinate <=> Hydroquinone + Fumarate (R02164, EC 1.3.5.1). Catalysed by succinate dehydrogenase flavoprotein subunit: frdA (BLTE_25010); succinate dehydrogenase iron-sulfur subunit: BLTE_25000; succinate dehydrogenase subunit C: BLTE_24990; succinate dehydrogenase subunit D: BLTE_24980.
  Ethanol <=> Acetaldehyde. Ethanol + NADP+ <=> Acetaldehyde + NADPH + H+ (R00746, EC 1.1.1.2). Catalysed by alcohol dehydrogenase (NADP+): adhC1 (BLTE_05290).
  Ethanol <=> Acetaldehyde. Ethanol + NAD+ <=> Acetaldehyde + NADH + H+ (R00754, EC 1.1.1.1). Catalysed by alcohol dehydrogenase, propanol-preferring: BLTE_22010.
  (R)-S-Lactoylglutathione => (R)-Lactate. (R)-S-Lactoylglutathione + H2O <=> Glutathione + (R)-Lactate (R01736, EC 3.1.2.6). Catalysed by hydroxyacylglutathione hydrolase: BLTE_32110, gloB (BLTE_34380).
  (R)-S-Lactoylglutathione <=> Methylglyoxal. (R)-S-Lactoylglutathione <=> Glutathione + Methylglyoxal (R02530, EC 4.4.1.5). Catalysed by lactoylglutathione lyase: BLTE_30490.

## Modules complete in this genome
  Phosphate acetyltransferase-acetate kinase pathway, acetyl-CoA => acetate (M00579)
  CAM (Crassulacean acid metabolism), dark (M00168)
  Pyruvate oxidation, pyruvate => acetyl-CoA (M00307)
  CAM (Crassulacean acid metabolism), light (M00169)
